Lysine biosynthesis - Planococcus sp. Y42
KEGG pathway pmar00300
Organism: Planococcus sp. Y42 (Prokaryotes > Bacteria > Bacilli > Planococcus)
The steps and any description are KEGG's general ones. This genome's genes are matched to them by orthology.
Class: Metabolism > Amino acid metabolism

Lysine biosynthesis, acetyl-DAP pathway, aspartate => lysine (module M00525, partly present)
Step 1: L-Aspartate => 4-Phospho-L-aspartate. ATP + L-Aspartate <=> ADP + 4-Phospho-L-aspartate (R00480, EC 2.7.2.4). Catalysed by aspartate kinase: B0X71_16540, B0X71_08310.
Step 2: 4-Phospho-L-aspartate => L-Aspartate 4-semialdehyde. L-Aspartate 4-semialdehyde + Orthophosphate + NADP+ <=> 4-Phospho-L-aspartate + NADPH + H+ (R02291, EC 1.2.1.11). Catalysed by aspartate-semialdehyde dehydrogenase: B0X71_08305.
Step 3: L-Aspartate 4-semialdehyde => (2S,4S)-4-Hydroxy-2,3,4,5-tetrahydrodipicolinate. L-Aspartate 4-semialdehyde + Pyruvate <=> (2S,4S)-4-Hydroxy-2,3,4,5-tetrahydrodipicolinate + H2O (R10147, EC 4.3.3.7). Catalysed by 4-hydroxy-tetrahydrodipicolinate synthase: B0X71_08300.
Step 4: (2S,4S)-4-Hydroxy-2,3,4,5-tetrahydrodipicolinate => 2,3,4,5-Tetrahydrodipicolinate. 2,3,4,5-Tetrahydrodipicolinate + NAD+ + H2O <=> (2S,4S)-4-Hydroxy-2,3,4,5-tetrahydrodipicolinate + NADH + H+ (R04198, EC 1.17.1.8). Catalysed by 4-hydroxy-tetrahydrodipicolinate reductase: B0X71_08295. Alternatively: 2,3,4,5-Tetrahydrodipicolinate + NADP+ + H2O <=> (2S,4S)-4-Hydroxy-2,3,4,5-tetrahydrodipicolinate + NADPH + H+ (R04199, EC 1.17.1.8). Catalysed by 4-hydroxy-tetrahydrodipicolinate reductase: B0X71_08295.
Step 5: 2,3,4,5-Tetrahydrodipicolinate => N-Acetyl-L-2-amino-6-oxopimelate. 2,3,4,5-Tetrahydrodipicolinate + Acetyl-CoA + H2O <=> N-Acetyl-L-2-amino-6-oxopimelate + CoA (R04364, EC 2.3.1.89). Catalysed by tetrahydrodipicolinate N-acetyltransferase: B0X71_08290.
Step 6: N-Acetyl-L-2-amino-6-oxopimelate => N6-Acetyl-LL-2,6-diaminoheptanedioate. N6-Acetyl-LL-2,6-diaminoheptanedioate + 2-Oxoglutarate <=> N-Acetyl-L-2-amino-6-oxopimelate + L-Glutamate (R04467, EC 2.6.1.-). Catalysed by aminotransferase: B0X71_13300.
Step 7: N6-Acetyl-LL-2,6-diaminoheptanedioate <=> LL-2,6-Diaminoheptanedioate. Reaction R02733. No gene is listed for this step.
Step 8: LL-2,6-Diaminoheptanedioate <=> meso-2,6-Diaminoheptanedioate. Reaction R02735. No gene is listed for this step.
Step 9: meso-2,6-Diaminoheptanedioate => L-Lysine. meso-2,6-Diaminoheptanedioate <=> L-Lysine + CO2 (R00451, EC 4.1.1.20). Catalysed by diaminopimelate decarboxylase: B0X71_08275.

Further reactions
2-Oxoadipate <=> L-2-Aminoadipate. L-2-Aminoadipate + 2-Oxoglutarate <=> 2-Oxoadipate + L-Glutamate (R01939, EC 2.6.1.39). Catalysed by 2-aminoadipate transaminase: B0X71_03800.
N-Succinyl-LL-2,6-diaminoheptanedioate => LL-2,6-Diaminoheptanedioate. N-Succinyl-LL-2,6-diaminoheptanedioate + H2O <=> Succinate + LL-2,6-Diaminoheptanedioate (R02734, EC 3.5.1.18). Catalysed by succinyl-diaminopimelate desuccinylase: B0X71_04675, B0X71_06510.
meso-2,6-Diaminoheptanedioate => UDP-N-acetylmuramoyl-L-alanyl-gamma-D-glutamyl-meso-2,6-diaminopimelate. ATP + UDP-N-acetylmuramoyl-L-alanyl-D-glutamate + meso-2,6-Diaminoheptanedioate <=> ADP + Orthophosphate + UDP-N-acetylmuramoyl-L-alanyl-gamma-D-glutamyl-meso-2,6-diaminopimelate (R02788, EC 6.3.2.13). Catalysed by UDP-N-acetylmuramoyl-L-alanyl-D-glutamate--2,6-diaminopimelate ligase: B0X71_02080, B0X71_20040, B0X71_03675, B0X71_20315, B0X71_19160.
UDP-N-acetylmuramoyl-L-alanyl-gamma-D-glutamyl-meso-2,6-diaminopimelate => UDP-N-acetylmuramoyl-L-alanyl-D-glutamyl-6-carboxy-L-lysyl-D-alanyl-D-alanine. ATP + UDP-N-acetylmuramoyl-L-alanyl-gamma-D-glutamyl-meso-2,6-diaminopimelate + D-Alanyl-D-alanine <=> ADP + Orthophosphate + UDP-N-acetylmuramoyl-L-alanyl-D-glutamyl-6-carboxy-L-lysyl-D-alanyl-D-alanine (R04617, EC 6.3.2.10). Catalysed by UDP-N-acetylmuramoyl-tripeptide--D-alanyl-D-alanine ligase: B0X71_02675.
L-Homoserine <=> L-Aspartate 4-semialdehyde. L-Homoserine + NAD+ <=> L-Aspartate 4-semialdehyde + NADH + H+ (R01773, EC 1.1.1.3). Catalysed by homoserine dehydrogenase: B0X71_16535, B0X71_04275, B0X71_08835.
L-Homoserine <=> L-Aspartate 4-semialdehyde. L-Homoserine + NADP+ <=> L-Aspartate 4-semialdehyde + NADPH + H+ (R01775, EC 1.1.1.3). Catalysed by homoserine dehydrogenase: B0X71_16535, B0X71_04275, B0X71_08835.
